Fatty acid beta-oxidation in Larimichthys crocea

Class: Lipid metabolism. Proteins placed by automatic annotation (unreviewed entries).

Member: carnitine O-palmitoyltransferase (EC 2.3.1.21). Genes: K7PQU0, CPT1A (A0A0F8C7P8), CPT1B (A0A219M090), A0A219M0A5, A0A286ME95, D5F01_LYC17615 (A0A6G0HYM3), D5F01_LYC05153 (A0A6G0IXZ5), D5F01_LYC05245 (A0A6G0IY85)
  (R)-carnitine + hexadecanoyl-CoA = O-hexadecanoyl-(R)-carnitine + CoA [RHEA:12661]
Member: carnitine O-palmitoyltransferase (EC 2.3.1.21); carnitine O-octanoyltransferase (EC 2.3.1.137). Genes: D5F01_LYC06759 (A0A6G0IRE0)
  (R)-carnitine + hexadecanoyl-CoA = O-hexadecanoyl-(R)-carnitine + CoA [RHEA:12661]
  octanoyl-CoA + (R)-carnitine = O-octanoyl-(R)-carnitine + CoA [RHEA:17177]
  4,8-dimethylnonanoyl-CoA + (R)-carnitine = O-4,8-dimethylnonanoyl-(R)-carnitine + CoA [RHEA:44860]
  (R)-carnitine + (9Z)-octadecenoyl-CoA = O-(9Z)-octadecenoyl-(R)-carnitine + CoA [RHEA:44856]
  (5Z)-tetradecenoyl-CoA + (R)-carnitine = O-(5Z)-tetradecenoyl-(R)-carnitine + CoA [RHEA:44852]
  decanoyl-CoA + (R)-carnitine = O-decanoyl-(R)-carnitine + CoA [RHEA:44828]
  (R)-carnitine + octadecanoyl-CoA = O-octadecanoyl-(R)-carnitine + CoA [RHEA:44840]
  (9Z)-tetradecenoyl-CoA + (R)-carnitine = O-(9Z)-tetradecenoyl-(R)-carnitine + CoA [RHEA:44848]
  tetradecanoyl-CoA + (R)-carnitine = O-tetradecanoyl-(R)-carnitine + CoA [RHEA:44832]
  dodecanoyl-CoA + (R)-carnitine = O-dodecanoyl-R-carnitine + CoA [RHEA:40279]
  eicosanoyl-CoA + (R)-carnitine = O-eicosanoyl-(R)-carnitine + CoA [RHEA:44844]
Member: carnitine O-octanoyltransferase (EC 2.3.1.137). Genes: D5F01_LYC12672 (A0A6G0IC69)
  octanoyl-CoA + (R)-carnitine = O-octanoyl-(R)-carnitine + CoA [RHEA:17177]
  4,8-dimethylnonanoyl-CoA + (R)-carnitine = O-4,8-dimethylnonanoyl-(R)-carnitine + CoA [RHEA:44860]
Member: 3-hydroxyacyl-CoA dehydrogenase (EC 1.1.1.35); enoyl-CoA hydratase (EC 4.2.1.17); Delta(3)-Delta(2)-enoyl-CoA isomerase (EC 5.3.3.8). Genes: D5F01_LYC01794 (A0A6G0J6R3)
  a (3S)-3-hydroxyacyl-CoA + NAD(+) = a 3-oxoacyl-CoA + NADH + H(+) [RHEA:22432]
  a 4-saturated-(3S)-3-hydroxyacyl-CoA = a (3E)-enoyl-CoA + H2O [RHEA:20724]
  a (3E)-enoyl-CoA = a 4-saturated (2E)-enoyl-CoA [RHEA:45228]
  a (3Z)-enoyl-CoA = a 4-saturated (2E)-enoyl-CoA [RHEA:45900]
  (3S)-hydroxyhexadecanoyl-CoA + NAD(+) = 3-oxohexadecanoyl-CoA + NADH + H(+) [RHEA:31159]
  (3S)-hydroxyhexanoyl-CoA = (2E)-hexenoyl-CoA + H2O [RHEA:30547]
  (3S)-hydroxydecanoyl-CoA = (2E)-decenoyl-CoA + H2O [RHEA:31191]
  (3S)-hydroxydecanoyl-CoA + NAD(+) = 3-oxodecanoyl-CoA + NADH + H(+) [RHEA:31187]
  (3E)-decenoyl-CoA = (2E)-decenoyl-CoA [RHEA:45752]
  (3E)-hexenoyl-CoA = (2E)-hexenoyl-CoA [RHEA:45736]
  (3S)-hydroxyhexadecanoyl-CoA = (2E)-hexadecenoyl-CoA + H2O [RHEA:31163]
  (3E,5Z)-octadienoyl-CoA = (2E,5Z)-octadienoyl-CoA [RHEA:49932]
  (3E,5Z)-tetradecadienoyl-CoA = (2E,5Z)-tetradecadienoyl-CoA [RHEA:47464]
  (3Z)-hexenoyl-CoA = (2E)-hexenoyl-CoA [RHEA:45748]
  (3S)-hydroxyhexadecanedioyl-CoA + NAD(+) = 3-oxohexadecanedioyl-CoA + NADH + H(+) [RHEA:40267]
  (2S,3S)-3-hydroxy-2-methylbutanoyl-CoA = (2E)-2-methylbut-2-enoyl-CoA + H2O [RHEA:31119]
  (2E)-hexadecenedioyl-CoA + H2O = (3S)-hydroxyhexadecanedioyl-CoA [RHEA:40259]
Member. Genes: D5F01_LYC05841 (A0A6G0ITS1), D5F01_LYC05840 (A0A6G0ITS4), D5F01_LYC05856 (A0A6G0IUC2)
  (3E,5Z,8Z,11Z,14Z)-eicosapentaenoyl-CoA = (2E,4E,8Z,11Z,14Z)-eicosapentaenoyl-CoA [RHEA:45224]
  (3E,5Z)-octadienoyl-CoA = (2E,4E)-octadienoyl-CoA [RHEA:45244]
Other members. Genes: D5F01_LYC19045 (A0A6G0HXA1), D5F01_LYC09197 (A0A6G0IKU9), D5F01_LYC05842 (A0A6G0IU00)
